EMBL GEMs Kosmotoga olearia TBF 19 5 1: Murein Biosynthesis
Organism: Kosmotoga olearia TBF 19 5 1
11 reactions and 4 genes.
The model file names no subsystems; reactions are grouped by the subsystem or pathway that their identifiers have in BiGG, VMH, KEGG or MetaCyc, so a group may be only a fragment of its pathway.

1. N-Acetylneuraminate pyruvate-lyase, EC 2.5.1.56
   N-Acetyl-D-mannosamine + H2O + Phosphoenolpyruvate => N-Acetylneuraminate + Phosphate  (cytosol)
   Genes: WP_015868631.1

2. Murein D,D-carboxypeptidase (murein5p3p) (periplasm), EC 3.4.16.4
   H2O + Two linked disacharide pentapeptide and tripeptide murein units (uncrosslinked, middle of chain) => D-Alanine + Two linked disacharide tetrapeptide and tripeptide murein units (uncrosslinked, middle of chain)  (periplasm)
   Genes: WP_015868243.1

3. Murein polymerizing transglycosylase
   2 Undecaprenyl-diphospho-N-acetylmuramoyl-(N-acetylglucosamine)-L-ala-D-glu-meso-2,6-diaminopimeloyl-D-ala-D-ala [cytosol] => 2 H+ [cytosol] + 2 Undecaprenyl diphosphate [cytosol] + Two linked disacharide pentapeptide murein units (uncrosslinked, middle of chain) [periplasm]
   Genes: WP_015869233.1

4. Murein crosslinking transpeptidase 1A:(A2pm->D-ala) (periplasm)
   Two linked disacharide pentapeptide murein units (uncrosslinked, middle of chain) => D-Alanine + Two disacharide linked murein units, pentapeptide crosslinked tetrapeptide (A2pm->D-ala) (middle of chain)  (periplasm)
   Genes: WP_012744778.1

5. Murein D,D-carboxypeptidase (murein5px4p) (periplasm), EC 3.4.16.4
   H2O + Two disacharide linked murein units, pentapeptide crosslinked tetrapeptide (A2pm->D-ala) (middle of chain) => D-Alanine + Two disacharide linked murein units, tetrapeptide corsslinked tetrapeptide (A2pm->D-ala) (middle of chain)  (periplasm)
   Genes: WP_015868243.1

6. Murein crosslinking transpeptidase 1B:(A2pm->A2pm) (periplasm)
   Two linked disacharide pentapeptide murein units (uncrosslinked, middle of chain) => D-Alanyl-D-alanine + Two disacharide linked murein units, pentapeptide corsslinked tripeptide (A2pm->A2pm) (middle of chain)  (periplasm)
   Genes: WP_012744778.1

7. Murein D,D-carboxypeptidase (murein5p5p) (periplasm), EC 3.4.16.4
   H2O + Two linked disacharide pentapeptide murein units (uncrosslinked, middle of chain) => D-Alanine + Two linked disacharide pentapeptide and tetrapeptide murein units (uncrosslinked, middle of chain)  (periplasm)
   Genes: WP_015868243.1

8. Murein D,D-carboxypeptidase (murein5p4p) (periplasm), EC 3.4.16.4
   H2O + Two linked disacharide pentapeptide and tetrapeptide murein units (uncrosslinked, middle of chain) => D-Alanine + Two linked disacharide tetrapeptide murein units (uncrosslinked, middle of chain)  (periplasm)
   Genes: WP_015868243.1

9. Murein polymerizing transglycosylase 2 (three linked units)
   Undecaprenyl-diphospho-N-acetylmuramoyl-(N-acetylglucosamine)-L-ala-D-glu-meso-2,6-diaminopimeloyl-D-ala-D-ala [cytosol] + Two linked disacharide pentapeptide murein units (uncrosslinked, middle of chain) [periplasm] => H+ [cytosol] + Undecaprenyl diphosphate [cytosol] + Three linked disacharide pentapeptide murein units (uncrosslinked, middle of chain) [periplasm]

10. Murein crosslinking transpeptidase 1A:(A2pm->D-ala) (periplasm)
   Three linked disacharide pentapeptide murein units (uncrosslinked, middle of chain) => 2 D-Alanine + Three disacharide linked murein units (pentapeptide crosslinked tetrapeptide (A2pm->D-ala) tetrapeptide corsslinked tetrapeptide (A2pm->D-ala)) (middle of chain)  (periplasm)
   Genes: WP_012744778.1

11. Murein D,D-carboxypeptidase (murein5px4px4p) (periplasm), EC 3.4.16.4
   H2O + Three disacharide linked murein units (pentapeptide crosslinked tetrapeptide (A2pm->D-ala) tetrapeptide corsslinked tetrapeptide (A2pm->D-ala)) (middle of chain) => D-Alanine + Three disacharide linked murein units (tetrapeptide crosslinked tetrapeptide (A2pm->D-ala) & tetrapeptide corsslinked tetrapeptide (A2pm->D-ala)) (middle of chain)  (periplasm)
   Genes: WP_015868243.1